A KEGG organism pathway
Organism: Acinetobacter bereziniae (Prokaryotes > Bacteria > other Gammaproteobacteria > Acinetobacter)
The steps and any description are KEGG's general ones. This genome's genes are matched to them by orthology.

## Reactions
Adipyl-CoA => 5-Carboxy-2-pentenoyl-CoA. Adipyl-CoA + FAD <=> 5-Carboxy-2-pentenoyl-CoA + FADH2 (R06943, EC 1.3.99.-). Catalysed by acyl-CoA dehydrogenase: BSR55_10725, BSR55_10770.
5-Carboxy-2-pentenoyl-CoA => (3S)-3-Hydroxyadipyl-CoA. 5-Carboxy-2-pentenoyl-CoA + H2O <=> (3S)-3-Hydroxyadipyl-CoA (R06942, EC 4.2.1.17). Catalysed by enoyl-CoA hydratase: BSR55_10730, BSR55_10890; 3-hydroxyacyl-CoA dehydrogenase / enoyl-CoA hydratase / 3-hydroxybutyryl-CoA epimerase: BSR55_18085; 3-hydroxyacyl-CoA dehydrogenase / enoyl-CoA hydratase / 3-hydroxybutyryl-CoA epimerase / enoyl-CoA isomerase: BSR55_19740.
(3S)-3-Hydroxyadipyl-CoA => 3-Oxoadipyl-CoA. (3S)-3-Hydroxyadipyl-CoA + NAD+ <=> 3-Oxoadipyl-CoA + NADH + H+ (R06941, EC 1.1.1.35). Catalysed by 3-hydroxyacyl-CoA dehydrogenase / enoyl-CoA hydratase / 3-hydroxybutyryl-CoA epimerase: BSR55_18085; 3-hydroxyacyl-CoA dehydrogenase / enoyl-CoA hydratase / 3-hydroxybutyryl-CoA epimerase / enoyl-CoA isomerase: BSR55_19740.
Cyclohexane => Cyclohexanol. Cyclohexane + Oxygen + NADH + H+ <=> Cyclohexanol + NAD+ + H2O (R06945, EC 1.14.15.3). Catalysed by alkane 1-monooxygenase: BSR55_09925.

## Compounds on the reference map, across all species
Cyclohexanone; Cyclohexylamine; Cyclohexanol; 2-Hydroxycyclohexan-1-one; N-(6-Aminohexanoyl)-6-aminohexanoate; epsilon-Caprolactone; 3-Oxoadipyl-CoA; 6-Aminohexanoate; Cyclohexylsulfamate; 6-Hydroxyhexan-6-olide; trans-1,2-Cyclohexanediol; 1,8-Diazacyclotetradecane-2,9-dione; Adipate semialdehyde; 6-Hydroxyhexanoic acid; Adipate; Cyclohexane-1,2-dione; epsilon-Caprolactam; Cyclohexane; N-Cyclohexylformamide; Cyclohexyl isocyanide; cis-1,2-Cyclohexanediol; Adipyl-CoA; 5-Carboxy-2-pentenoyl-CoA; (3S)-3-Hydroxyadipyl-CoA; [N-(6-Aminohexanoyl)]n; 6-Aminohexanoate cyclic oligomer

The pathway described above: Caprolactam degradation - Acinetobacter bereziniae
KEGG pathway aber00930
Class: Metabolism > Xenobiotics biodegradation and metabolism

## Related pathways
Benzoate degradation
